chlorogenic acid biosynthesis II

Organism: Thellungiella parvula
Source: TparvulaCyc enzyme list, placed on PMN pathways by enzyme name (computationally predicted pathway/genome database)

Reaction steps:
1. L-quinate + (E)-4-coumaroyl-CoA => trans-5-O-(4-coumaroyl)-D-quinate + coenzyme A (EC 2.3.1.133; RXN-2601)
   no enzyme is linked to this step in the database
2. H+ + trans-5-O-(4-coumaroyl)-D-quinate + dioxygen + NADPH => chlorogenate + H2O + NADP+ (EC 1.14.13.36; 1.14.13.36-RXN)
   enzyme: trans-5-O-(4-coumaroyl)-D-quinate,NADPH:oxygen oxidoreductase (3-hydroxylating), encoded by TP6G33450, TP4G23210
3. shikimate + (E)-4-coumaroyl-CoA => 4-coumaroylshikimate + coenzyme A (EC 2.3.1.133; 2.3.1.133-RXN)
   enzyme: shikimate O-hydroxycinnamoyltransferase, encoded by TP6G35080, TP4G22290, TP6G40560, TP7G03950, TP1G41930, TP7G30310, TP2G20200, TP2G23330, TP2G29540, TP2G29510, TP2G29520, TP2G29530
4. 4-coumaroylshikimate + NADPH + dioxygen + H+ => 5-O-caffeoylshikimate + NADP+ + H2O (EC 1.14.13.36; RXN-2581)
   enzyme: p-coumaroyl ester 3'-hydroxylase, encoded by TP6G33450, TP4G23210

Genes (14): TP6G33450, TP4G23210, TP6G35080, TP4G22290, TP6G40560, TP7G03950, TP1G41930, TP7G30310, TP2G20200, TP2G23330, TP2G29540, TP2G29510, TP2G29520, TP2G29530

Identifier: PWY-6040
Pathway class: Cinnamate Biosynthesis
Evidence in the reference record: computational

Summary (from the reference record of this pathway):
Chlorogenic acid 5-O-caffeoyl-D-quinic acid of the most widespread hydroxycinnamic acid derivatives in the plant kingdom. Their physiological roles include defense, disease resistance and role in growth regulation [PMID 2821918]. The reaction is strictly dependent on molecular oxygen and on NADPH as reducing cofactor. only one enzyme species which is responsible for the hydroxylation of the 5-O-(4-coumaric) esters of both D-quinate and shikimate. The activity of this enzyme is greatly increased by in vivo irradiation of the cells with blue/uv light. Biosynthesis of the predominant caffeic acid conjugates in carrot Daucus carota cells occurs via the corresponding 4-coumaric acid esters. Thus, in this system, 5-O-(4-coumaroyl)-D-quinate can be seen as the final intermediate in the chlorogenic acid pathway.
